A KEGG organism pathway
Organism: Salvia hispanica (chia) (Eukaryotes > Plants > Eudicots > Mint family)
The steps and any description are KEGG's general ones. This genome's genes are matched to them by orthology.

[Reaction sequence 1 (genes listed for only part of it)]
1) Geranylgeranyl diphosphate => Prephytoene diphosphate. 2 Geranylgeranyl diphosphate <=> Diphosphate + Prephytoene diphosphate (R02065, EC 2.5.1.32). Catalysed by 15-cis-phytoene synthase: 125187082, 125202026, 125214538.
2) Prephytoene diphosphate => 15-cis-Phytoene. Prephytoene diphosphate <=> Diphosphate + 15-cis-Phytoene (R04218, EC 2.5.1.32). Catalysed by 15-cis-phytoene synthase: 125187082, 125202026, 125214538.
3) 15-cis-Phytoene => 15,9'-dicis-Phytofluene. 15-cis-Phytoene + Plastoquinone <=> 15,9'-dicis-Phytofluene + Plastoquinol (R09653, EC 1.3.5.5). Catalysed by 15-cis-phytoene desaturase: 125208168.
4) 15,9'-dicis-Phytofluene => 9,15,9'-tricis-zeta-Carotene. 15,9'-dicis-Phytofluene + Plastoquinone <=> 9,15,9'-tricis-zeta-Carotene + Plastoquinol (R09654, EC 1.3.5.5). Catalysed by 15-cis-phytoene desaturase: 125208168.
5) 9,15,9'-tricis-zeta-Carotene <=> 9,9'-dicis-zeta-Carotene (R09655, EC 5.2.1.12). Catalysed by zeta-carotene isomerase: Z-ISO (125223593).
6) 9,9'-dicis-zeta-Carotene => 7,9,9'-tricis-Neurosporene. 9,9'-dicis-zeta-Carotene + Quinone <=> 7,9,9'-tricis-Neurosporene + Hydroquinone (R09656, EC 1.3.5.6). Catalysed by zeta-carotene desaturase: 125203525, 125223442.
7) 7,9,9'-tricis-Neurosporene => 7,9,7',9'-tetracis-Lycopene. 7,9,9'-tricis-Neurosporene + Quinone <=> 7,9,7',9'-tetracis-Lycopene + Hydroquinone (R09658, EC 1.3.5.6). Catalysed by zeta-carotene desaturase: 125203525, 125223442.
8) 7,9,7',9'-tetracis-Lycopene <=> Lycopene (R07512, EC 5.2.1.13). Catalysed by prolycopene isomerase: CRTISO (125211692).
9) From the product of step 2: 15-cis-Phytoene => all-trans-Phytofluene. Reaction R09692. No gene is listed for this step.
10) all-trans-Phytofluene => all-trans-zeta-Carotene. all-trans-Phytofluene + Acceptor <=> all-trans-zeta-Carotene + Reduced acceptor (R04787, EC 1.3.5.5). Catalysed by 15-cis-phytoene desaturase: 125208168.
11) all-trans-zeta-Carotene => all-trans-Neurosporene. all-trans-zeta-Carotene + Reduced acceptor + Oxygen <=> all-trans-Neurosporene + 2 H2O + Acceptor (R04798, EC 1.3.5.6). Catalysed by zeta-carotene desaturase: 125203525, 125223442.
12) all-trans-Neurosporene => Lycopene. all-trans-Neurosporene + Reduced acceptor + Oxygen <=> Lycopene + Acceptor + 2 H2O (R04800, EC 1.3.5.6). Catalysed by zeta-carotene desaturase: 125203525, 125223442.

[Reaction sequence 2]
1) 9'-cis-Neoxanthin => Xanthoxin. 9'-cis-Neoxanthin + Oxygen <=> Xanthoxin + C25-Allenic-apo-aldehyde (R06952, EC 1.13.11.51). Catalysed by 9-cis-epoxycarotenoid dioxygenase: 125216329, 125216655, 125216779, 125192637, 125208296, 125210417, 125210646, 125211161, 125212229, 125220374, 125220634, NCED6 (125221069), 125214306, 125214447, 125215330.
2) New starting compound: 9-cis-Violaxanthin => Xanthoxin. 9-cis-Violaxanthin + Oxygen <=> Xanthoxin + C25-Epoxy-apo-aldehyde (R06953, EC 1.13.11.51). Catalysed by 9-cis-epoxycarotenoid dioxygenase: 125216329, 125216655, 125216779, 125192637, 125208296, 125210417, 125210646, 125211161, 125212229, 125220374, 125220634, NCED6, 125214306, 125214447, 125215330.
3) Xanthoxin => Abscisic aldehyde. Xanthoxin + NAD+ <=> Abscisic aldehyde + NADH + H+ (R06954, EC 1.1.1.288). Catalysed by xanthoxin dehydrogenase: 125223514, 125223696.
4) Abscisic aldehyde => Abscisate. Abscisic aldehyde + H2O + Oxygen <=> Abscisate + Hydrogen peroxide (R06957, EC 1.2.3.14). Catalysed by abscisic-aldehyde oxidase: 125213063, 125214095.

[Reaction sequence 3]
1) Lycopene <=> delta-Carotene (R06963, EC 5.5.1.18). Catalysed by lycopene epsilon-cyclase: 125189034, 125197377.
2) delta-Carotene <=> alpha-Carotene (R06962, EC 5.5.1.19). Catalysed by lycopene beta-cyclase: LYC (125186696).
3) alpha-Carotene => Zeinoxanthin. alpha-Carotene + 2 Reduced ferredoxin + H+ + Oxygen <=> Zeinoxanthin + 2 Oxidized ferredoxin + H2O (R07530, EC 1.14.15.24, 1.14.-.-). Catalysed by beta-carotene 3-hydroxylase: 125215685, 125216193, 125203872; beta-ring hydroxylase: CYP97A3 (125208877).
4) Zeinoxanthin => Lutein. Zeinoxanthin + [Reduced NADPH---hemoprotein reductase] + Oxygen <=> Lutein + [Oxidized NADPH---hemoprotein reductase] + H2O (R07531, EC 1.14.14.158). Catalysed by carotenoid epsilon hydroxylase: LUT1 (125217902), 125199993.

[Reaction sequence 4]
1) Violaxanthin => Antheraxanthin. Violaxanthin + Ascorbate <=> Antheraxanthin + Dehydroascorbate + H2O (R07178, EC 1.23.5.1). Catalysed by violaxanthin de-epoxidase: 125208926, 125212299.
2) Antheraxanthin => Zeaxanthin. Antheraxanthin + Ascorbate <=> Zeaxanthin + Dehydroascorbate + H2O (R07179, EC 1.23.5.1). Catalysed by violaxanthin de-epoxidase: 125208926, 125212299.
3) Zeaxanthin => Antheraxanthin. Zeaxanthin + 2 Reduced ferredoxin + 2 H+ + Oxygen <=> Antheraxanthin + 2 Oxidized ferredoxin + H2O (R06946, EC 1.14.15.21). Catalysed by zeaxanthin epoxidase: ABA1 (125200678), 125212885, 125214393.
4) Antheraxanthin => Violaxanthin. Antheraxanthin + 2 Reduced ferredoxin + 2 H+ + Oxygen <=> Violaxanthin + 2 Oxidized ferredoxin + H2O (R06947, EC 1.14.15.21). Catalysed by zeaxanthin epoxidase: ABA1, 125212885, 125214393.

[Reaction sequence 5]
1) Lycopene <=> gamma-Carotene (R05341, EC 5.5.1.19). Catalysed by lycopene beta-cyclase: LYC.
2) gamma-Carotene <=> beta-Carotene (R03824, EC 5.5.1.19). Catalysed by lycopene beta-cyclase: LYC.
3) beta-Carotene => beta-Cryptoxanthin. beta-Carotene + 2 Reduced ferredoxin + H+ + Oxygen <=> beta-Cryptoxanthin + 2 Oxidized ferredoxin + H2O (R07558, EC 1.14.15.24, 1.14.-.-). Catalysed by beta-carotene 3-hydroxylase: 125215685, 125216193, 125203872; beta-ring hydroxylase: CYP97A3.
4) beta-Cryptoxanthin => Zeaxanthin. beta-Cryptoxanthin + 2 Reduced ferredoxin + H+ + Oxygen <=> Zeaxanthin + 2 Oxidized ferredoxin + H2O (R07559, EC 1.14.15.24, 1.14.-.-). Catalysed by beta-carotene 3-hydroxylase: 125215685, 125216193, 125203872; beta-ring hydroxylase: CYP97A3.

[Further reactions]
* Canthaxanthin => Phoenicoxanthin. Canthaxanthin + 2 Reduced ferredoxin + H+ + Oxygen <=> Phoenicoxanthin + 2 Oxidized ferredoxin + H2O (R07568, EC 1.14.15.24). Catalysed by beta-carotene 3-hydroxylase: 125215685, 125216193, 125203872.
* Phoenicoxanthin => Astaxanthin. Phoenicoxanthin + 2 Reduced ferredoxin + H+ + Oxygen <=> Astaxanthin + 2 Oxidized ferredoxin + H2O (R07572, EC 1.14.15.24). Catalysed by beta-carotene 3-hydroxylase: 125215685, 125216193, 125203872.
* Prephytoene diphosphate => 15-cis-Phytoene. Prephytoene diphosphate <=> all-trans-Phytoene + Diphosphate (R07270, EC 2.5.1.32). Catalysed by 15-cis-phytoene synthase: 125187082, 125202026, 125214538.
* 15-cis-Phytoene => all-trans-Phytofluene. all-trans-Phytoene + Acceptor <=> all-trans-Phytofluene + Reduced acceptor (R04786, EC 1.3.5.5). Catalysed by 15-cis-phytoene desaturase: 125208168.
* all-trans-Neurosporene <=> beta-Zeacarotene (R04801, EC 5.5.1.19). Catalysed by lycopene beta-cyclase: LYC.
* beta-Zeacarotene <=> 7,8-Dihydro-beta-carotene (R07856, EC 5.5.1.19). Catalysed by lycopene beta-cyclase: LYC.
* Abscisate => 8'-Hydroxyabscisate. Abscisate + [Reduced NADPH---hemoprotein reductase] + Oxygen <=> 8'-Hydroxyabscisate + [Oxidized NADPH---hemoprotein reductase] + H2O (R07202, EC 1.14.14.137). Catalysed by (+)-abscisic acid 8'-hydroxylase: CYP707A2 (125187622), 125216868, 125207547, 125211295, CYP707A4 (125219729), 125215547.
* delta-Carotene <=> epsilon-Carotene (R07840, EC 5.5.1.18). Catalysed by lycopene epsilon-cyclase: 125189034, 125197377.
* alpha-Carotene => alpha-Cryptoxanthin. alpha-Carotene + [Reduced NADPH---hemoprotein reductase] + Oxygen <=> alpha-Cryptoxanthin + [Oxidized NADPH---hemoprotein reductase] + H2O (R07850, EC 1.14.14.158). Catalysed by carotenoid epsilon hydroxylase: LUT1, 125199993.
* alpha-Cryptoxanthin => Lutein. alpha-Cryptoxanthin + 2 Reduced ferredoxin + H+ + Oxygen <=> Lutein + 2 Oxidized ferredoxin + H2O (R07851, EC 1.14.15.24). Catalysed by beta-carotene 3-hydroxylase: 125215685, 125216193, 125203872.
* beta-Carotene <=> 9-cis-beta-Carotene (R10282, EC 5.2.1.14). Catalysed by beta-carotene isomerase: D27 (125202115).
* 9-cis-beta-Carotene => 9-cis-10'-Apo-beta-carotenal. 9-cis-beta-Carotene + Oxygen <=> 9-cis-10'-Apo-beta-carotenal + beta-Ionone (R10557, EC 1.13.11.68). Catalysed by 9-cis-beta-carotene 9',10'-cleaving dioxygenase: CCD7 (125219920).
* 9-cis-10'-Apo-beta-carotenal => Carlactone. 9-cis-10'-Apo-beta-carotenal + 2 Oxygen <=> Carlactone + (2E,4E,6E)-7-Hydroxy-4-methylhepta-2,4,6-trienal (R10558, EC 1.13.11.69). Catalysed by carlactone synthase / all-trans-10'-apo-beta-carotenal 13,14-cleaving dioxygenase: 125189856, 125210458, CCD8 (125211935).
* Echinenone => 3'-Hydroxyechinenone. Echinenone + 2 Reduced ferredoxin + H+ + Oxygen <=> 3'-Hydroxyechinenone + 2 Oxidized ferredoxin + H2O (R07561, EC 1.14.15.24). Catalysed by beta-carotene 3-hydroxylase: 125215685, 125216193, 125203872.
* 3'-Hydroxyechinenone => Adonixanthin. 3'-Hydroxyechinenone + 2 Reduced ferredoxin + H+ + Oxygen <=> Adonixanthin + 2 Oxidized ferredoxin + H2O (R07569, EC 1.14.15.24). Catalysed by beta-carotene 3-hydroxylase: 125215685, 125216193, 125203872.
* Echinenone => 3-Hydroxyechinenone. Echinenone + 2 Reduced ferredoxin + H+ + Oxygen <=> 3-Hydroxyechinenone + 2 Oxidized ferredoxin + H2O (R07562, EC 1.14.15.24). Catalysed by beta-carotene 3-hydroxylase: 125215685, 125216193, 125203872.
* 3-Hydroxyechinenone => Adonixanthin. 3-Hydroxyechinenone + 2 Reduced ferredoxin + H+ + Oxygen <=> Adonixanthin + 2 Oxidized ferredoxin + H2O (R07570, EC 1.14.15.24). Catalysed by beta-carotene 3-hydroxylase: 125215685, 125216193, 125203872.
* Violaxanthin <=> Capsorubin (R07320, EC 5.3.99.8). Catalysed by capsanthin/capsorubin synthase: 125218309.
* Antheraxanthin <=> Capsanthin (R07321, EC 5.3.99.8). Catalysed by capsanthin/capsorubin synthase: 125218309.

The pathway described above: Carotenoid biosynthesis - Salvia hispanica (chia)
KEGG pathway shis00906
Class: Metabolism > Metabolism of terpenoids and polyketides

[Modules complete in this genome]
* Abscisic acid biosynthesis, plants, 9'-cis-neoxanthin/9-cis-violaxanthin => abscisic acid (M00372)
* Lycopene biosynthesis, geranylgeranyl-PP => lycopene (M00097)
* Lutein biosynthesis, plants, lycopene => lutein (M01040)
* Xanthophyll cycle (M01046)
* Zeaxanthin biosynthesis, lycopene => beta-carotene => zeaxanthin (M01045)
